A KEGG organism pathway
Organism: Actinomadura sp. WMMB 499 (Prokaryotes > Bacteria > Actinomycetota > Actinomadura)
Projected from a reference pathway through KEGG orthologs, so not all of it need apply to this organism.

Reactions
  L-Glutamate => gamma-L-Glutamyl-L-cysteine. ATP + L-Glutamate + L-Cysteine <=> ADP + Orthophosphate + gamma-L-Glutamyl-L-cysteine (R00894, EC 6.3.2.2). Catalysed by glutamate---cysteine ligase: egtA (F7P10_32750); glutamate---cysteine ligase / carboxylate-amine ligase: F7P10_12625, F7P10_40935.
  Glutathione => Glutathione disulfide. Hydrogen peroxide + 2 Glutathione <=> Glutathione disulfide + 2 H2O (R00274, EC 1.11.1.9). Catalysed by glutathione peroxidase: F7P10_05160.
  Glutathione => Cys-Gly + L-Glutamate. Glutathione + H2O <=> Cys-Gly + L-Glutamate (R00494, EC 3.4.19.13). Catalysed by gamma-glutamyltranspeptidase / glutathione hydrolase: F7P10_31695, ggt (F7P10_35975).
  Cys-Gly => Glycine + L-Cysteine. Cys-Gly + H2O <=> L-Cysteine + Glycine (R00899, EC 3.4.11.1, 3.4.11.2). Catalysed by leucyl aminopeptidase: F7P10_31350, F7P10_36180; aminopeptidase N: pepN (F7P10_08540).
  Glutathione + L-Amino acid => (5-L-Glutamyl)-L-amino acid + Cys-Gly. Glutathione + L-Amino acid <=> Cys-Gly + (5-L-Glutamyl)-L-amino acid (R01262, EC 2.3.2.2). Catalysed by gamma-glutamyltranspeptidase / glutathione hydrolase: F7P10_31695, ggt.
  R-S-Glutathione => R-S-Cysteinylglycine + L-Glutamate. R-S-Glutathione + H2O <=> R-S-Cysteinylglycine + L-Glutamate (R03916, EC 2.3.2.2). Catalysed by gamma-glutamyltranspeptidase / glutathione hydrolase: F7P10_31695, ggt.
  R-S-Cysteinylglycine => S-Substituted L-cysteine + Glycine. R-S-Cysteinylglycine + H2O <=> S-Substituted L-cysteine + Glycine (R04951, EC 3.4.11.1, 3.4.11.2). Catalysed by leucyl aminopeptidase: F7P10_31350, F7P10_36180; aminopeptidase N: pepN.
  NADP+ => NADPH. Isocitrate + NADP+ <=> 2-Oxoglutarate + CO2 + NADPH + H+ (R00267, EC 1.1.1.42). Catalysed by isocitrate dehydrogenase: F7P10_12675.
  NADP+ => NADPH. 6-Phospho-D-gluconate + NADP+ <=> D-Ribulose 5-phosphate + CO2 + NADPH + H+ (R01528, EC 1.1.1.44). Catalysed by 6-phosphogluconate dehydrogenase: gnd (F7P10_20540), gndA (F7P10_37675).
  NADP+ => NADPH. beta-D-Glucose 6-phosphate + NADP+ <=> D-Glucono-1,5-lactone 6-phosphate + NADPH + H+ (R02736, EC 1.1.1.363, 1.1.1.49). Catalysed by glucose-6-phosphate 1-dehydrogenase: F7P10_01225.
  Putrescine => Spermidine. S-Adenosylmethioninamine + Putrescine <=> 5'-Methylthioadenosine + Spermidine (R01920, EC 2.5.1.16). Catalysed by spermidine synthase: F7P10_31075.
  Cadaverine => Aminopropylcadaverine. S-Adenosylmethioninamine + Cadaverine <=> 5'-Methylthioadenosine + Aminopropylcadaverine (R08359, EC 2.5.1.16). Catalysed by spermidine synthase: F7P10_31075.

This pathway is Glutathione metabolism - Actinomadura sp. WMMB 499.
KEGG pathway actw00480
Class: Metabolism > Metabolism of other amino acids
